Organism: Citrullus lanatus

Inferred computationally, by protein orthology, from the curated rice pathway; names of forms and residue numbers follow that pathway's proteins.

Steps in order:

Reaction 1: riboflavin synthase
Inputs: 6,7-dimethyl-8-(1-D-ribityl)lumazine
Outputs: 5-amino-6-ribitylamino-2,4(1H,3H)-pyrimidinedione + RIB
Location: cytosol
Catalysed by: Cla022008, riboflavin synthase activity (EC 2.5.1.9)
Where:
  5-amino-6-ribitylamino-2,4(1H,3H)-pyrimidinedione = 5-amino-6-(D-ribitylamino)uracil
  RIB = riboflavin(1-)
Leads to: step 2

Reaction 2: riboflavin kinase
Inputs: RIB + ATP
Outputs: FMN + ADP
Location: cytosol
Catalysed by: riboflavin kinase, riboflavin kinase activity (EC 2.7.1.26)
Where:
  riboflavin kinase = any of Homologues of haloacid dehalogenase-like hydrolase domain-containing protein 1A (LOC_OS10G32730.1), Cla020047
  Homologues of haloacid dehalogenase-like hydrolase domain-containing protein 1A (LOC_OS10G32730.1) = any of Cla019459, Cla002263
Leads to: step 3

Reaction 3: FAD synthetase
Inputs: FMN + ATP
Outputs: FAD + PPi
Location: cytosol
Catalysed by: Cla020047, FMN adenylyltransferase activity (EC 2.7.7.2)

Reaction 4: diaminohydroxyphosphoribosylaminopyrimidine deaminase
Inputs: 2,5-diamino-6-(ribosylamino)-4-(3H)-pyrimidinone 5'-phosphate + H2O
Outputs: 5-amino-6-(5'-phosphoribosylamino)uracil + NH3
Location: cytosol
Catalysed by: Cla001222, diaminohydroxyphosphoribosylaminopyrimidine deaminase activity (EC 3.5.4.26)
Where:
  2,5-diamino-6-(ribosylamino)-4-(3H)-pyrimidinone 5'-phosphate = 2,5-diamino-4-hydroxy-6-(5-phosphoribosylamino)pyrimidine
  5-amino-6-(5'-phosphoribosylamino)uracil = 5-amino-6-(5-phospho-beta-D-ribosylamino)uracil
Leads to: step 5

Reaction 5: 5-amino-6-(5-phosphoribosylamino)uracil reductase
Inputs: 5-amino-6-(5'-phosphoribosylamino)uracil + NADPH + H+
Outputs: 5-amino-6-(5'-phosphoribitylamino)uracil + NADP+
Location: cytosol
Catalysed by: Cla001222, 5-amino-6-(5-phosphoribosylamino)uracil reductase activity (EC 1.1.1.193)
Where:
  5-amino-6-(5'-phosphoribitylamino)uracil = 5-amino-6-(5-phospho-D-ribitylamino)uracil

Genes (5): Cla001222, Cla002263, Cla019459, Cla020047, Cla022008

These steps make up the pathway: Flavin biosynthesis
Plant Reactome R-CLA-1119379; GO: FAD biosynthetic process (GO:0006747)

Part of: Cofactor biosyntheses